Lysine degradation - Marinomonas profundi
KEGG pathway mprf00310
Organism: Marinomonas profundi (Prokaryotes > Bacteria > other Gammaproteobacteria > Marinomonas)
Projected from a reference pathway through KEGG orthologs, so not all of it need apply to this organism.
Class: Metabolism > Amino acid metabolism

Reactions:
* 5-Aminopentanoate <=> 5-Oxopentanoate. 5-Aminopentanoate + 2-Oxoglutarate <=> 5-Oxopentanoate + L-Glutamate (R02274, EC 2.6.1.48). Catalysed by 4-aminobutyrate aminotransferase / (S)-3-amino-2-methylpropionate transaminase / 5-aminovalerate transaminase: gabT (J8N69_08205).
* 5-Oxopentanoate <=> Glutarate. 5-Oxopentanoate + NAD+ + H2O <=> Glutarate + NADH + H+ (R02401, EC 1.2.1.20). Catalysed by succinate-semialdehyde dehydrogenase / glutarate-semialdehyde dehydrogenase: J8N69_00035, J8N69_08210, J8N69_09610.
* (S)-2-Hydroxyglutarate => 2-Oxoglutarate. (S)-2-Hydroxyglutarate + Quinone <=> 2-Oxoglutarate + Hydroquinone (R12217, EC 1.1.5.13). Catalysed by (S)-2-hydroxyglutarate dehydrogenase: lhgO (J8N69_00260).
* Crotonoyl-CoA => (S)-3-Hydroxybutanoyl-CoA. (S)-3-Hydroxybutanoyl-CoA <=> Crotonoyl-CoA + H2O (R03026, EC 4.2.1.17). Catalysed by 3-hydroxyacyl-CoA dehydrogenase / enoyl-CoA hydratase / 3-hydroxybutyryl-CoA epimerase / enoyl-CoA isomerase: fadB (J8N69_01230).
* (S)-3-Hydroxybutanoyl-CoA <=> Acetoacetyl-CoA. (S)-3-Hydroxybutanoyl-CoA + NAD+ <=> Acetoacetyl-CoA + NADH + H+ (R01975, EC 1.1.1.35). Catalysed by 3-hydroxyacyl-CoA dehydrogenase / enoyl-CoA hydratase / 3-hydroxybutyryl-CoA epimerase / enoyl-CoA isomerase: fadB.
* Acetoacetyl-CoA => Acetyl-CoA. 2 Acetyl-CoA <=> CoA + Acetoacetyl-CoA (R00238, EC 2.3.1.9). Catalysed by acetyl-CoA C-acetyltransferase: J8N69_12450.
* L-Lysine <=> D-Lysine (R00460, EC 5.1.1.10). Catalysed by amino-acid racemase: J8N69_05705.
* L-Pipecolate => (S)-2,3,4,5-Tetrahydropyridine-2-carboxylate. (S)-2,3,4,5-Tetrahydropyridine-2-carboxylate <=> L-Pipecolate (R08414). Catalysed by L-pipecolate oxidase: J8N69_10365.
* L-2-Aminoadipate 6-semialdehyde <=> L-2-Aminoadipate (R13037). Catalysed by L-aminoadipate-semialdehyde dehydrogenase: J8N69_10360.
* (R)-2-Hydroxyglutarate <=> 2-Oxoglutarate (R13036, EC 1.1.-.-). Catalysed by (R)-2-hydroxyglutarate dehydrogenase: J8N69_16315.
* [Dihydrolipoyllysine-residue succinyltransferase] S-glutaryldihydrolipoyllysine => Glutaryl-CoA. Glutaryl-CoA + Enzyme N6-(dihydrolipoyl)lysine <=> CoA + [Dihydrolipoyllysine-residue succinyltransferase] S-glutaryldihydrolipoyllysine (R02571, EC 2.3.1.61). Catalysed by 2-oxoglutarate dehydrogenase E2 component (dihydrolipoamide succinyltransferase): odhB (J8N69_00285).
* Enzyme N6-(dihydrolipoyl)lysine => Enzyme N6-(lipoyl)lysine. Enzyme N6-(dihydrolipoyl)lysine + NAD+ <=> Enzyme N6-(lipoyl)lysine + NADH + H+ (R07618, EC 1.8.1.4). Catalysed by dihydrolipoyl dehydrogenase: lpdA (J8N69_00280), lpdA (J8N69_08245).
